L-tryptophan degradation via kynurenine pathway in Glossina morsitans morsitans

Class: Amino-acid degradation. Proteins placed by automatic annotation (unreviewed entries).

Sub-pathway: L-kynurenine from L-tryptophan
Step 1 of 2: tryptophan 2,3-dioxygenase (EC 1.13.11.11). Genes: D3TPI1, GMOY001301 (A0A1B0FCL6)
  L-tryptophan + O2 = N-formyl-L-kynurenine [RHEA:24536]
